Pathway: Homologous recombination - Agromyces aureus
KEGG pathway agy03440
Organism: Agromyces aureus (Prokaryotes > Bacteria > Actinomycetota > Agromyces)
The steps and any description are KEGG's general ones. This genome's genes are matched to them by orthology.
Class: Genetic Information Processing > Replication and repair

Homologous recombination (HR) is essential for the accurate repair of DNA double-strand breaks (DSBs), potentially lethal lesions. HR takes place in the late S-G2 phase of the cell cycle and involves the generation of a single-stranded region of DNA, followed by strand invasion, formation of a Holliday junction, DNA synthesis using the intact strand as a template, branch migration and resolution. It is investigated that RecA/Rad51 family proteins play a central role. The breast cancer susceptibility protein Brca2 and the RecQ helicase BLM (Bloom syndrome mutated) are tumor suppressors that maintain genome integrity, at least in part, through HR.

[Genes]
- ATC03_09025: hypothetical protein [K03111]
- ATC03_19575: single-stranded DNA-binding protein [K03111]
- ATC03_00015: DNA replication/repair protein RecF [K03629]
- ATC03_11275: DNA repair protein RecO [K03584]
- ATC03_05400: recombination protein RecR [K06187]
- ATC03_12660: DNA recombination/repair protein RecA [K03553]
- ATC03_09650: DNA polymerase I [K02335; EC 2.7.7.7]
- ATC03_09370: Holliday junction ATP-dependent DNA helicase RuvA [K03550]
- ruvB (ATC03_09375): ATP-dependent DNA helicase RuvB [K03551; EC 5.6.2.4]
- ATC03_09365: crossover junction endodeoxyribonuclease RuvC [K01159; EC 3.1.21.10]
- ATC03_08300: ATP-dependent DNA helicase RecG [K03655; EC 5.6.2.4]
- ATC03_11495: DNA polymerase III subunit alpha [K02337; EC 2.7.7.7]
- ATC03_00010: DNA polymerase III subunit beta [K02338; EC 2.7.7.7]
- ATC03_05395: DNA polymerase III subunit gamma/tau [K02343; EC 2.7.7.7]
- ATC03_11390: DNA polymerase III subunit delta [K02340; EC 2.7.7.7]
- ATC03_14935: DNA polymerase III subunit delta' [K02341; EC 2.7.7.7]
- ATC03_10020: DNA polymerase III subunit epsilon [K02342; EC 2.7.7.7]
- ATC03_09545: preprotein translocase subunit SecA [K04066; EC 5.6.2.4]
